L-serine biosynthesis in Aquipseudomonas alcaligenes NBRC 14159

Class: Amino-acid biosynthesis. Proteins placed by automatic annotation (unreviewed entries).

Sub-pathway: L-serine from 3-phospho-D-glycerate
Step 1 of 3: phosphoglycerate dehydrogenase (EC 1.1.1.95); 2-oxoglutarate reductase (EC 1.1.1.399). Genes: serA (PA6_003_01000, U2YZM4)
  (2R)-3-phosphoglycerate + NAD(+) = 3-phosphooxypyruvate + NADH + H(+) [RHEA:12641]
  (R)-2-hydroxyglutarate + NAD(+) = 2-oxoglutarate + NADH + H(+) [RHEA:49612]
Step 2 of 3: phosphoserine transaminase (EC 2.6.1.52). Genes: serC (PA6_035_00300, U2ZS52)
  O-phospho-L-serine + 2-oxoglutarate = 3-phosphooxypyruvate + L-glutamate [RHEA:14329]
  4-(phosphooxy)-L-threonine + 2-oxoglutarate = (R)-3-hydroxy-2-oxo-4-phosphooxybutanoate + L-glutamate [RHEA:16573]
Step 3 of 3: phosphoserine phosphatase (EC 3.1.3.3). Genes: serB (PA6_028_00150, U2ZQH4)
  O-phospho-L-serine + H2O = L-serine + phosphate [RHEA:21208]
  O-phospho-D-serine + H2O = D-serine + phosphate [RHEA:24873]
